Pathway: Biotin metabolism - Oricola thermophila
KEGG pathway orm00780
Organism: Oricola thermophila (Prokaryotes > Bacteria > Alphaproteobacteria > Oricola)
Derived from the reference map by orthology, which does not show that the pathway is active here.
Class: Metabolism > Metabolism of cofactors and vitamins

Pimeloyl-ACP biosynthesis, BioC-BioH pathway, malonyl-ACP => pimeloyl-ACP (module M00572, partly present)
(1) Malonyl-[acyl-carrier protein] => Malonyl-[acp] methyl ester. Reaction R09543. No gene is listed for this step.
(2) Malonyl-[acp] methyl ester => 3-Ketoglutaryl-[acp] methyl ester. Malonyl-[acp] methyl ester + Malonyl-[acyl-carrier protein] <=> 3-Ketoglutaryl-[acp] methyl ester + CO2 + Acyl-carrier protein (R10115, EC 2.3.1.179, 2.3.1.41). Catalysed by 3-oxoacyl-[acyl-carrier-protein] synthase I: fabB (HTY61_14220); 3-oxoacyl-[acyl-carrier-protein] synthase II: HTY61_02540, HTY61_02545, fabF (HTY61_08145).
(3) 3-Ketoglutaryl-[acp] methyl ester => 3-Hydroxyglutaryl-[acp] methyl ester. 3-Ketoglutaryl-[acp] methyl ester + NADPH + H+ <=> 3-Hydroxyglutaryl-[acp] methyl ester + NADP+ (R10116, EC 1.1.1.100). Catalysed by 3-oxoacyl-[acyl-carrier protein] reductase: HTY61_00390, HTY61_03885, fabG (HTY61_08155), HTY61_12905.
(4) 3-Hydroxyglutaryl-[acp] methyl ester => Enoylglutaryl-[acp] methyl ester. 3-Hydroxyglutaryl-[acp] methyl ester <=> Enoylglutaryl-[acp] methyl ester + H2O (R10117, EC 4.2.1.59). Catalysed by 3-hydroxyacyl-[acyl-carrier-protein] dehydratase: fabZ (HTY61_06375).
(5) Enoylglutaryl-[acp] methyl ester => Glutaryl-[acp] methyl ester. Enoylglutaryl-[acp] methyl ester + NADPH + H+ <=> Glutaryl-[acp] methyl ester + NADP+ (R10118, EC 1.3.1.10). Catalysed by enoyl-[acyl-carrier protein] reductase I: fabI (HTY61_10745), fabI (HTY61_14225).
(6) Glutaryl-[acp] methyl ester => 3-Ketopimeloyl-[acp] methyl ester. Glutaryl-[acp] methyl ester + Malonyl-[acyl-carrier protein] <=> 3-Ketopimeloyl-[acp] methyl ester + CO2 + Acyl-carrier protein (R10119, EC 2.3.1.179, 2.3.1.41). Catalysed by 3-oxoacyl-[acyl-carrier-protein] synthase I: fabB; 3-oxoacyl-[acyl-carrier-protein] synthase II: HTY61_02540, HTY61_02545, fabF.
(7) 3-Ketopimeloyl-[acp] methyl ester => 3-Hydroxypimeloyl-[acp] methyl ester. 3-Ketopimeloyl-[acp] methyl ester + NADPH + H+ <=> 3-Hydroxypimeloyl-[acp] methyl ester + NADP+ (R10120, EC 1.1.1.100). Catalysed by 3-oxoacyl-[acyl-carrier protein] reductase: HTY61_00390, HTY61_03885, fabG, HTY61_12905.
(8) 3-Hydroxypimeloyl-[acp] methyl ester => Enoylpimeloyl-[acp] methyl ester. 3-Hydroxypimeloyl-[acp] methyl ester <=> Enoylpimeloyl-[acp] methyl ester + H2O (R10121, EC 4.2.1.59). Catalysed by 3-hydroxyacyl-[acyl-carrier-protein] dehydratase: fabZ.
(9) Enoylpimeloyl-[acp] methyl ester => Pimeloyl-[acyl-carrier protein] methyl ester. Enoylpimeloyl-[acp] methyl ester + NADPH + H+ <=> Pimeloyl-[acyl-carrier protein] methyl ester + NADP+ (R10122, EC 1.3.1.10). Catalysed by enoyl-[acyl-carrier protein] reductase I: fabI.
(10) Pimeloyl-[acyl-carrier protein] methyl ester => Pimeloyl-[acyl-carrier protein]. Reaction R09725. No gene is listed for this step.

Further reactions
Biotin => Biotinyl-5'-AMP. ATP + Biotin <=> Diphosphate + Biotinyl-5'-AMP (R01074, EC 6.3.4.15). Catalysed by BirA family transcriptional regulator, biotin operon repressor / biotin---[acetyl-CoA-carboxylase] ligase: HTY61_05560.
Biotinyl-5'-AMP => Holo-[carboxylase]. Biotinyl-5'-AMP + Apo-[carboxylase] <=> AMP + Holo-[carboxylase] (R05145, EC 6.3.4.15). Catalysed by BirA family transcriptional regulator, biotin operon repressor / biotin---[acetyl-CoA-carboxylase] ligase: HTY61_05560.
